Gluconeogenesis in Coraliomargarita akajimensis DSM 45221

Genome GCF_000025905.1 (Verrucomicrobiota); 3 of 6 orthologous groups present.

- PpsA, Phosphoenolpyruvate synthase/pyruvate phosphate dikinase (COG0574; EC 2.7.9.1;EC 2.7.9.2): CAKA_RS00955 (WP_013041955.1, 1178 aa), CAKA_RS12510 (WP_013044257.1, 913 aa)
  pyruvate + phosphate + ATP = phosphoenolpyruvate + AMP + diphosphate + H(+); pyruvate + ATP + H2O = phosphoenolpyruvate + AMP + phosphate + 2 H(+)
- PckG, Phosphoenolpyruvate carboxykinase, GTP-dependent (COG1274; EC 4.1.1.32): CAKA_RS03595 (WP_041744807.1, 605 aa)
  oxaloacetate + GTP = phosphoenolpyruvate + GDP + CO2
- SuhB, Archaeal fructose-1,6-bisphosphatase (COG0483; EC 3.1.3.11): CAKA_RS01175 (WP_013042001.1, 261 aa), CAKA_RS07520 (WP_013043261.1, 280 aa), CAKA_RS08775 (WP_013043512.1, 278 aa), CAKA_RS12375 (WP_013044229.1, 338 aa)
  beta-D-fructose 1,6-bisphosphate + H2O = beta-D-fructose 6-phosphate + phosphate
Not found in this genome: PckA (COG1866), Fbp (COG0158), FbpC (COG3855)
